A KEGG organism pathway
Organism: Yoonia phaeophyticola (Prokaryotes > Bacteria > Alphaproteobacteria > Yoonia)
Derived from the reference map by orthology, which does not show that the pathway is active here.

Genes
  AABB29_06880: RNA pyrophosphohydrolase [K08311; EC 3.6.1.-]
  AABB29_13305: ribonuclease E/G [K08300; EC 3.1.26.12]
  eno (AABB29_11330): (GenBank) phosphopyruvate hydratase [K01689; EC 4.2.1.11]
  pnp (AABB29_02315): (GenBank) polyribonucleotide nucleotidyltransferase [K00962; EC 2.7.7.8]
  AABB29_18535: DEAD/DEAH box helicase [K11927; EC 5.6.2.7]
  rnr (AABB29_06840): (GenBank) ribonuclease R [K12573; EC 3.1.13.1]
  AABB29_14810: DEAD/DEAH box helicase [K05592; EC 5.6.2.7]
  recQ (AABB29_04580): (GenBank) DNA helicase RecQ [K03654; EC 5.6.2.4]
  rho (AABB29_03020): (GenBank) transcription termination factor Rho [K03628]
  AABB29_17310: ribonuclease J [K12574; EC 3.1.-.-]
  dnaK (AABB29_02725): (GenBank) molecular chaperone DnaK [K04043]
  groL (AABB29_19570): (GenBank) chaperonin GroEL [K04077; EC 5.6.1.7]
  hfq (AABB29_13890): (GenBank) RNA chaperone Hfq [K03666]
  AABB29_09015: RNA degradosome polyphosphate kinase [K00937; EC 2.7.4.1]
  ppk2 (AABB29_10360): (GenBank) polyphosphate kinase 2 [K22468; EC 2.7.4.34]
  ppk2 (AABB29_20760): (GenBank) polyphosphate kinase 2 [K22468; EC 2.7.4.34]

This pathway is RNA degradation - Yoonia phaeophyticola.
KEGG pathway yphy03018
Class: Genetic Information Processing > Folding, sorting and degradation
